Organism: Zea mays Ki11
Source: MaizeGDB_E2P2_Ki11 E2P2 pathway table (computationally predicted pathway/genome database)

Reactions in order:
1. H+ + L-serine => ethanolamine + CO2 (EC 4.1.1)
   no enzyme is linked to this step in the database
2. ethanolamine + ATP => H+ + O-phosphoethanolamine + ADP (EC 2.7.1.82)
   enzyme: ethanolamine kinase, encoded by Zm00030ab027320, Zm00030ab099970, Zm00030ab154960, Zm00030ab294940, Zm00030ab315630, Zm00030ab339900
3. S-adenosyl-L-methionine + O-phosphoethanolamine => H+ + S-adenosyl-L-homocysteine + N-methylethanolamine phosphate (EC 2.1.1.103)
   enzyme: phosphoethanolamine N-methyltransferase, encoded by Zm00030ab045760, Zm00030ab108970, Zm00030ab147800, Zm00030ab155970, Zm00030ab223100, Zm00030ab224990, Zm00030ab295700, Zm00030ab343650, Zm00030ab348320, Zm00030ab363310, Zm00030ab370070
4. S-adenosyl-L-methionine + N-methylethanolamine phosphate => H+ + N-dimethylethanolamine phosphate + S-adenosyl-L-homocysteine (EC 2.1.1.103)
   no enzyme is linked to this step in the database
5. S-adenosyl-L-methionine + N-dimethylethanolamine phosphate => H+ + phosphocholine + S-adenosyl-L-homocysteine (EC 2.1.1.103)
   no enzyme is linked to this step in the database
6. phosphocholine + H2O => choline + phosphate (EC 3.1.3.75; location: periplasm (sensu Gram-negative Bacteria))
   enzyme: phosphoethanolamine/phosphocholine phosphatase, encoded by Zm00030ab241260

Genes (18): Zm00030ab027320, Zm00030ab099970, Zm00030ab154960, Zm00030ab294940, Zm00030ab315630, Zm00030ab339900, Zm00030ab045760, Zm00030ab108970, Zm00030ab147800, Zm00030ab155970, Zm00030ab223100, Zm00030ab224990, Zm00030ab295700, Zm00030ab343650, Zm00030ab348320, Zm00030ab363310, Zm00030ab370070, Zm00030ab241260

This is the pathway choline biosynthesis I

Identifier: PWY-3385
Pathway class: Choline Biosynthesis
Linked pathways: phosphocholine -> choline biosynthesis III; choline -> glycine betaine biosynthesis III (plants)
Evidence in the reference record: computational
References: PMID 7748903

Summary (from the reference record of this pathway):
General information: Choline is a fundamental metabolite in plants because of its contribution to the synthesis of the membrane phospholipid phosphatidylcholine, which accounts for 40 to 60% of lipids in non-plastid plant membranes [PMID 12215503]. Choline is also a precursor for the formation of glycine betaine (glycine betaine biosynthesis III (plants)) in certain plants such as spinach, where this osmoprotectant is accumulated and confers also tolerance to salinity, drought, and other environmental stresses. In addition choline has been recognized as an essential nutrient for humans [PMID 11481443]. The choline biosynthetic pathway enables plants to decouple choline synthesis from lipid metabolism (Kennedy pathway - diacylglycerol and triacylglycerol biosynthesis) and provides them with the metabolic flexibility to adapt to environmental conditions where large and variable amounts of choline are beneficial for survival [PMID 11461929]. Pathway information: The first step in choline biosynthesis is the direct decarboxylation of serine to ethanolamine [PMID 11461929], which is catalyzed by a serine decarboxylase unique to plants [PMID 14634155]. Ethanolamine is widely recognized as the entrance compound to choline biosynthesis. The synthesis of choline from ethanolamine may take place at three parallel pathways, where three consecutive N-methylation steps are carried out either on free bases, phospho-bases, or phosphatidyl-bases [PMID 11481443]. Although choline biosynthesis accommodates different pathways in plants, most of them share the enzymatic step forming phosphoethanolamine. The N-methylation, catalyzed by the phosphoethanolamine N-methyltransferase (PEAMT), is considered to be the committing step exerting a major control over flux throughout the pathway. It has been demonstrated that the PEAMT of spinach catalyzes all three N-methylations necessary to yield phosphocholine. The confirmed intermediates of this pathway have been determined as monomethyl- and dimethylphosphoethanolamine [PMID 10799484]. However, Weretilnyk and coworkers [PMID 12228655] argued that the N-methylation of those three steps may be exercised by two different enzymes as they found a different behavior of the enzyme(s) in response to different light settings. The pathway displayed (methylation pathway) represents the main biosynthetic route as found in the chenopods family. The N-methylation may also occur species-specific on the free-base level or the phosphatidyl-base level as shown for soybean, castor bean and barley. Consequently, it has been assumed that the reactions embedded in the nucleotide and methylation pathways may be two characteristics of one overall phosphoaminoalcohol pathway for the formation of phosphatidylcholine in plants. The further metabolic fate of phosphocholine is also species-specific. Phosphocholine can either be directly dephosphorylated to release choline as observed in spinach [PMID 12232019] or incorporated into phosphatidylcholine with the subsequent release of choline, as in tobacco [PMID 10806254]. It has also been suggested that the hydrolization of sinapine yielding sinapic acid and cholin (sinapate ester biosynthesis) may contribute to the content of free choline in plants. The biosynthesis of choline appears to be regulated by a feedback response of phosphocholine inhibiting its own synthesis by decreasing N-methyltransferase (PEAMT) activities involved in the pathway [PMID 10799484]. Pre-growth of carrot and soybean suspension cells as well as Lemna paucicostata in choline enriched culture medium caused a significant decrease of methylated derivatives of phosphoethanolamine. In contrast, the activity of PEAMT was considerably increased when plants were exposed to salt stress [PMID 10799484] [PMID 12232019], which is consistent with the high demand for choline as osmoprotectant precursor in such plants.
